TCA cycle in Aristaeella lactis WTE2008

Genome GCF_018118585.1 (Clostridia); 4 of 16 orthologous groups present.

- AcnA, Aconitase A (COG1048; EC 4.2.1.3): JYE50_RS13705 (WP_084096156.1, 642 aa)
  citrate = D-threo-isocitrate
- Icd, Isocitrate dehydrogenase (COG0538; EC 1.1.1.42): JYE50_RS02505 (WP_084094164.1, 400 aa)
  D-threo-isocitrate + NADP(+) = 2-oxoglutarate + CO2 + NADPH
- SdhA, Succinate dehydrogenase, flavoprotein subunit (COG1053; EC 1.3.5.1): JYE50_RS00535 (WP_084095942.1, 586 aa), JYE50_RS07895 (WP_084095010.1, 678 aa), JYE50_RS11920 (WP_084097593.1, 626 aa), JYE50_RS12465 (WP_084096348.1, 778 aa)
  a quinone + succinate = fumarate + a quinol
- FumC, Fumarase hydratase, class II (COG0114; EC 4.2.1.2): JYE50_RS01625 (WP_084096550.1, 457 aa)
  (S)-malate = fumarate + H2O
Not found in this genome: GltA (COG0372), AcnB (COG1049), IcdM (COG2838), LeuB (COG0473), SucA (COG0567), SucD (COG0074), SucC (COG0045), SdhB/FrdB (COG0479), TtdA (COG1951), FumA (COG1838), Mdh (COG0039), AllD (COG2055)
